A KEGG organism pathway
Organism: Chryseobacterium sp. StRB126 (Prokaryotes > Bacteria > Bacteroidota > Chryseobacterium)
Derived from the reference map by orthology, which does not show that the pathway is active here.

## Reactions
  (S)-3-Hydroxyhexadecanoyl-CoA <=> 3-Oxopalmitoyl-CoA. (S)-3-Hydroxyhexadecanoyl-CoA + NAD+ <=> 3-Oxopalmitoyl-CoA + NADH + H+ (R04737, EC 1.1.1.35). Catalysed by 3-hydroxyacyl-CoA dehydrogenase: CHSO_2396.
  3-Oxopalmitoyl-CoA <=> Tetradecanoyl-CoA + Acetyl-CoA. Tetradecanoyl-CoA + Acetyl-CoA <=> CoA + 3-Oxopalmitoyl-CoA (R03991, EC 2.3.1.16). Catalysed by acetyl-CoA acyltransferase: CHSO_2394.
  (S)-3-Hydroxytetradecanoyl-CoA <=> 3-Oxotetradecanoyl-CoA. (S)-3-Hydroxytetradecanoyl-CoA + NAD+ <=> 3-Oxotetradecanoyl-CoA + NADH (R04739, EC 1.1.1.35). Catalysed by 3-hydroxyacyl-CoA dehydrogenase: CHSO_2396.
  3-Oxotetradecanoyl-CoA <=> Lauroyl-CoA + Acetyl-CoA. Lauroyl-CoA + Acetyl-CoA <=> CoA + 3-Oxotetradecanoyl-CoA (R03858, EC 2.3.1.16). Catalysed by acetyl-CoA acyltransferase: CHSO_2394.
  (S)-3-Hydroxydodecanoyl-CoA <=> 3-Oxododecanoyl-CoA. (S)-3-Hydroxydodecanoyl-CoA + NAD+ <=> 3-Oxododecanoyl-CoA + NADH + H+ (R04741, EC 1.1.1.35). Catalysed by 3-hydroxyacyl-CoA dehydrogenase: CHSO_2396.
  3-Oxododecanoyl-CoA <=> Decanoyl-CoA + Acetyl-CoA. Decanoyl-CoA + Acetyl-CoA <=> CoA + 3-Oxododecanoyl-CoA (R04742, EC 2.3.1.16). Catalysed by acetyl-CoA acyltransferase: CHSO_2394.
  (S)-Hydroxydecanoyl-CoA <=> 3-Oxodecanoyl-CoA. (S)-Hydroxydecanoyl-CoA + NAD+ <=> 3-Oxodecanoyl-CoA + NADH + H+ (R04743, EC 1.1.1.35). Catalysed by 3-hydroxyacyl-CoA dehydrogenase: CHSO_2396.
  3-Oxodecanoyl-CoA <=> Octanoyl-CoA + Acetyl-CoA. Octanoyl-CoA + Acetyl-CoA <=> CoA + 3-Oxodecanoyl-CoA (R03778, EC 2.3.1.16). Catalysed by acetyl-CoA acyltransferase: CHSO_2394.
  (S)-3-Hydroxyoctanoyl-CoA <=> 3-Oxooctanoyl-CoA. (S)-3-Hydroxyoctanoyl-CoA + NAD+ <=> 3-Oxooctanoyl-CoA + NADH + H+ (R04745, EC 1.1.1.35). Catalysed by 3-hydroxyacyl-CoA dehydrogenase: CHSO_2396.
  3-Oxooctanoyl-CoA <=> Hexanoyl-CoA + Acetyl-CoA. Hexanoyl-CoA + Acetyl-CoA <=> CoA + 3-Oxooctanoyl-CoA (R04747, EC 2.3.1.16). Catalysed by acetyl-CoA acyltransferase: CHSO_2394.
  (S)-Hydroxyhexanoyl-CoA <=> 3-Oxohexanoyl-CoA. (S)-Hydroxyhexanoyl-CoA + NAD+ <=> 3-Oxohexanoyl-CoA + NADH + H+ (R04748, EC 1.1.1.35). Catalysed by 3-hydroxyacyl-CoA dehydrogenase: CHSO_2396.
  3-Oxohexanoyl-CoA <=> Butanoyl-CoA + Acetyl-CoA. Acetyl-CoA + Butanoyl-CoA <=> CoA + 3-Oxohexanoyl-CoA (R01177, EC 2.3.1.16, 2.3.1.9). Catalysed by acetyl-CoA C-acetyltransferase: fadI (CHSO_0305), atoB2 (CHSO_2345), CHSO_2793; acetyl-CoA acyltransferase: CHSO_2394.
  (S)-3-Hydroxybutanoyl-CoA <=> Acetoacetyl-CoA. (S)-3-Hydroxybutanoyl-CoA + NAD+ <=> Acetoacetyl-CoA + NADH + H+ (R01975, EC 1.1.1.35). Catalysed by 3-hydroxyacyl-CoA dehydrogenase: CHSO_2396.
  Acetoacetyl-CoA <=> Acetyl-CoA. 2 Acetyl-CoA <=> CoA + Acetoacetyl-CoA (R00238, EC 2.3.1.16, 2.3.1.9). Catalysed by acetyl-CoA C-acetyltransferase: fadI, atoB2, CHSO_2793; acetyl-CoA acyltransferase: CHSO_2394.
  Hexadecanoic acid <=> Palmitoyl-CoA. ATP + Hexadecanoic acid + CoA <=> AMP + Palmitoyl-CoA + Diphosphate (R01280, EC 6.2.1.3). Catalysed by long-chain-fatty-acid---CoA ligase: fadD2 (CHSO_1596), fadD (CHSO_3733).
  Glutaryl-CoA => Crotonoyl-CoA. Glutaryl-CoA + FAD <=> FADH2 + Crotonoyl-CoA + CO2 (R02487, EC 1.3.8.6). Catalysed by glutaryl-CoA dehydrogenase: CHSO_2270, gcdH2 (CHSO_4748).
  Primary alcohol <=> Aldehyde. Primary alcohol + NAD+ <=> Aldehyde + NADH + H+ (R00623, EC 1.1.1.1). Catalysed by alcohol dehydrogenase, propanol-preferring: CHSO_3820.
  Aldehyde <=> Fatty acid. Aldehyde + NAD+ + H2O <=> Fatty acid + NADH + H+ (R00631, EC 1.2.1.3). Catalysed by aldehyde dehydrogenase (NAD+): ywdH (CHSO_2838).

The pathway described above: Fatty acid degradation - Chryseobacterium sp. StRB126
KEGG pathway chz00071
Class: Metabolism > Lipid metabolism

## Modules complete in this genome
  beta-Oxidation, acyl-CoA synthesis (M00086)
